Photosynthesis > photophosphorylation > chlororespiration > NADH dehydrogenase-like (NDH) complex > assembly and maintenance > Cpn60 chaperonin heterodimer > subunit alpha
Carica papaya, MapMan bin assignment (PLAZA 5.0)

Identifier: 1.1.8.1.6.2.1
Parent bin: Photosynthesis > photophosphorylation > chlororespiration > NADH dehydrogenase-like (NDH) complex > assembly and maintenance > Cpn60 chaperonin heterodimer

Genes assigned to this bin (2):
- Cpa.g.sc30.160
- Cpa.g.sc65.23
